Pathway: Glycerolipid metabolism - Weissella jogaejeotgali
KEGG pathway wjo00561
Organism: Weissella jogaejeotgali (Prokaryotes > Bacteria > Bacilli > Weissella)
Projected from a reference pathway through KEGG orthologs, so not all of it need apply to this organism.
Only part of this genome's gene assignments is listed here.
Class: Metabolism > Lipid metabolism

Reactions:
1-Acyl-sn-glycerol 3-phosphate => Phosphatidate. Phosphatidate + CoA <=> 1-Acyl-sn-glycerol 3-phosphate + Acyl-CoA (R02241, EC 2.3.1.51). Catalysed by 1-acyl-sn-glycerol-3-phosphate acyltransferase: FOL01_0779.
Glycerol => sn-Glycerol 3-phosphate. ATP + Glycerol <=> ADP + sn-Glycerol 3-phosphate (R00847, EC 2.7.1.30). Catalysed by glycerol kinase: FOL01_0214, FOL01_0272, FOL01_1363.
Acyl phosphate + sn-Glycerol 3-phosphate => 1-Acyl-sn-glycerol 3-phosphate. Acyl phosphate + sn-Glycerol 3-phosphate <=> 1-Acyl-sn-glycerol 3-phosphate + Orthophosphate (R12241, EC 2.3.1.275). Catalysed by acyl phosphate:glycerol-3-phosphate acyltransferase: FOL01_1194.
1,2-Diacyl-sn-glycerol => Phosphatidate. ATP + 1,2-Diacyl-sn-glycerol <=> ADP + Phosphatidate (R02240, EC 2.7.1.107). Catalysed by diacylglycerol kinase (ATP): FOL01_0668.
Diglucosyldiacylglycerol => Glycerophosphoglycoglycerolipid. Phosphatidylglycerol + Diglucosyldiacylglycerol <=> 1,2-Diacyl-sn-glycerol + Glycerophosphoglycoglycerolipid (R05081, EC 2.7.8.20). Catalysed by lipoteichoic acid synthase: FOL01_0018, FOL01_0543.
Digalactosyl-diacylglycerol => 1,2-Diacyl-3-beta-D-galactosyl-sn-glycerol. Digalactosyl-diacylglycerol + H2O <=> 1,2-Diacyl-3-beta-D-galactosyl-sn-glycerol + D-Galactose (R04470, EC 3.2.1.22). Catalysed by alpha-galactosidase: FOL01_0842, FOL01_0872.
1,2-Diacyl-sn-glycerol => 1,2-Diacyl-3-alpha-D-glucosyl-sn-glycerol. UDP-glucose + 1,2-Diacyl-sn-glycerol <=> UDP + 1,2-Diacyl-3-alpha-D-glucosyl-sn-glycerol (R10850, EC 2.4.1.337). Catalysed by 1,2-diacylglycerol 3-alpha-glucosyltransferase: FOL01_0539.
alpha-Kojibiosyldiacylglycerol => Glycerophosphoglycoglycerolipid. Phosphatidylglycerol + alpha-Kojibiosyldiacylglycerol <=> 1,2-Diacyl-sn-glycerol + Glycerophosphoglycoglycerolipid (R10849, EC 2.7.8.20). Catalysed by lipoteichoic acid synthase: FOL01_0018, FOL01_0543.
Glycerol <=> Glycerone. Glycerol + NAD+ <=> Glycerone + NADH + H+ (R01034, EC 1.1.1.6). Catalysed by glycerol dehydrogenase: FOL01_0882.
3-Hydroxypropanal => Propane-1,3-diol. Propane-1,3-diol + NAD+ <=> 3-Hydroxypropanal + NADH + H+ (R03119, EC 1.1.1.202). Catalysed by 1,3-propanediol dehydrogenase: FOL01_1632.
Acyl-[acyl-carrier protein] => Acyl phosphate. Acyl-[acyl-carrier protein] + Orthophosphate <=> Acyl phosphate + Acyl-carrier protein (R12240, EC 2.3.1.274). Catalysed by phosphate acyltransferase: FOL01_1378.
